Oxidative phosphorylation in Dyella japonica A8

Class: Energy metabolism. Proteins placed by automatic annotation (unreviewed entries).

Member: cytochrome-c oxidase (EC 7.1.1.9). Genes: HY57_06125 (A0A075JXQ4), HY57_05035 (A0A075JYJ7), HY57_12765 (A0A075K314)
  4 Fe(II)-[cytochrome c] + O2 + 8 H(+)(in) = 4 Fe(III)-[cytochrome c] + 2 H2O + 4 H(+)(out) [RHEA:11436]
Other members. Genes: HY57_12750 (A0A075K1H8), HY57_06140 (A0A075K3X0)
